Pathway: Thiamine metabolism - Corynebacterium pseudopelargi
KEGG pathway cpso00730
Organism: Corynebacterium pseudopelargi (Prokaryotes > Bacteria > Actinomycetota > Corynebacterium)
Projected from a reference pathway through KEGG orthologs, so not all of it need apply to this organism.
Class: Metabolism > Metabolism of cofactors and vitamins

[Thiamine biosynthesis, prokaryotes, AIR (+ DXP/glycine) => TMP/TPP (module M00895, partly present)]
1. Sulfur-carrier protein => Adenylyl-[sulfur-carrier protein]. Reaction R07459. No gene is listed for this step.
2. Adenylyl-[sulfur-carrier protein] => Thiocarboxy-[sulfur-carrier protein]. Reaction R07461. No gene is listed for this step.
3. New starting compound: Glycine => Iminoglycine. Glycine + Oxygen <=> Iminoglycine + Hydrogen peroxide (R07463, EC 1.4.3.19). Catalysed by glycine oxidase: thiO (CPPEL_00325).
4. 1-Deoxy-D-xylulose 5-phosphate + Iminoglycine + Thiocarboxy-[sulfur-carrier protein] => 2-[(2R,5Z)-2-Carboxy-4-methylthiazol-5(2H)-ylidene]ethyl phosphate. 1-Deoxy-D-xylulose 5-phosphate + Iminoglycine + Thiocarboxy-[sulfur-carrier protein] <=> 2-[(2R,5Z)-2-Carboxy-4-methylthiazol-5(2H)-ylidene]ethyl phosphate + Sulfur-carrier protein + 2 H2O (R10247, EC 2.8.1.10). Catalysed by thiazole synthase: thiG (CPPEL_00315).
5. 2-[(2R,5Z)-2-Carboxy-4-methylthiazol-5(2H)-ylidene]ethyl phosphate => 2-(2-Carboxy-4-methylthiazol-5-yl)ethyl phosphate. Reaction R09977. No gene is listed for this step.
6. New starting compound: Aminoimidazole ribotide => 4-Amino-2-methyl-5-(phosphooxymethyl)pyrimidine. Aminoimidazole ribotide + S-Adenosyl-L-methionine <=> 4-Amino-2-methyl-5-(phosphooxymethyl)pyrimidine + 5'-Deoxyadenosine + L-Methionine + Formate + CO (R03472, EC 4.1.99.17). Catalysed by phosphomethylpyrimidine synthase: thiC (CPPEL_00330).
7. 4-Amino-2-methyl-5-(phosphooxymethyl)pyrimidine => 4-Amino-5-hydroxymethyl-2-methylpyrimidine diphosphate. ATP + 4-Amino-2-methyl-5-(phosphooxymethyl)pyrimidine <=> ADP + 4-Amino-5-hydroxymethyl-2-methylpyrimidine diphosphate (R04509, EC 2.7.4.7). Catalysed by hydroxymethylpyrimidine/phosphomethylpyrimidine kinase: thiD (CPPEL_00245).
8. 4-Amino-5-hydroxymethyl-2-methylpyrimidine diphosphate + 2-(2-Carboxy-4-methylthiazol-5-yl)ethyl phosphate => Thiamin monophosphate. 4-Amino-5-hydroxymethyl-2-methylpyrimidine diphosphate + 2-(2-Carboxy-4-methylthiazol-5-yl)ethyl phosphate <=> Thiamin monophosphate + Diphosphate + CO2 (R10712, EC 2.5.1.3). Catalysed by thiamine-phosphate pyrophosphorylase: thiE (CPPEL_00305).
9. Thiamin monophosphate => Thiamin diphosphate. ATP + Thiamin monophosphate <=> ADP + Thiamin diphosphate (R00617, EC 2.7.4.16). Catalysed by thiamine-monophosphate kinase: thiL (CPPEL_06440).

[Thiamine salvage pathway, HMP/HET => TMP (module M00899, partly present)]
1. 5-(2-Hydroxyethyl)-4-methylthiazole => 4-Methyl-5-(2-phosphooxyethyl)thiazole. Reaction R04448. No gene is listed for this step.
2. New starting compound: 4-Amino-5-hydroxymethyl-2-methylpyrimidine => 4-Amino-2-methyl-5-(phosphooxymethyl)pyrimidine. ATP + 4-Amino-5-hydroxymethyl-2-methylpyrimidine <=> ADP + 4-Amino-2-methyl-5-(phosphooxymethyl)pyrimidine (R03471, EC 2.7.1.49). Catalysed by hydroxymethylpyrimidine/phosphomethylpyrimidine kinase: thiD.
3. 4-Amino-2-methyl-5-(phosphooxymethyl)pyrimidine => 4-Amino-5-hydroxymethyl-2-methylpyrimidine diphosphate. Reaction R04509 (thiD), as in step 7 of module M00895.
4. 4-Amino-5-hydroxymethyl-2-methylpyrimidine diphosphate + 4-Methyl-5-(2-phosphooxyethyl)thiazole => Thiamin monophosphate. 4-Amino-5-hydroxymethyl-2-methylpyrimidine diphosphate + 4-Methyl-5-(2-phosphooxyethyl)thiazole <=> Diphosphate + Thiamin monophosphate (R03223, EC 2.5.1.3). Catalysed by thiamine-phosphate pyrophosphorylase: thiE.

[Further reactions]
  Thiamin monophosphate => Thiamine. Thiamin monophosphate + H2O <=> Thiamine + Orthophosphate (R02135, EC 3.1.3.100). Catalysed by ribosome biogenesis GTPase / thiamine phosphate phosphatase: rsgA (CPPEL_08545).
  Thiamin diphosphate => Thiamin monophosphate. Thiamin diphosphate + H2O <=> Thiamin monophosphate + Orthophosphate (R00615, EC 3.6.1.-). Catalysed by ribosome biogenesis GTPase / thiamine phosphate phosphatase: rsgA.
  Thiamin diphosphate => Thiamin triphosphate. Thiamin diphosphate + ADP <=> Thiamin triphosphate + AMP (R11319, EC 2.7.4.3). Catalysed by adenylate kinase: adk (CPPEL_09305).
  D-Glyceraldehyde 3-phosphate + Pyruvate => 1-Deoxy-D-xylulose 5-phosphate. Pyruvate + D-Glyceraldehyde 3-phosphate <=> 1-Deoxy-D-xylulose 5-phosphate + CO2 (R05636, EC 2.2.1.7). Catalysed by 1-deoxy-D-xylulose-5-phosphate synthase: dxs (CPPEL_05030).
  [Enzyme]-cysteine + L-Cysteine => [Enzyme]-S-sulfanylcysteine. [Enzyme]-cysteine + L-Cysteine <=> [Enzyme]-S-sulfanylcysteine + L-Alanine (R07460, EC 2.8.1.7). Catalysed by cysteine desulfurase: iscS (CPPEL_06705).

[Compounds on the reference map, across all species]
NAD+; Pyridoxal phosphate; Pyruvate; Glycine; Thiamin diphosphate; L-Tyrosine; L-Cysteine; D-Glyceraldehyde 3-phosphate; Thiamine; Thiamin monophosphate; 4-Amino-5-hydroxymethyl-2-methylpyrimidine; Thiamine acetic acid; Thiamin triphosphate; Aminoimidazole ribotide; 5-(2-Hydroxyethyl)-4-methylthiazole; 4-Methyl-5-(2-phosphooxyethyl)thiazole; 4-Amino-2-methyl-5-(phosphooxymethyl)pyrimidine; 4-Amino-5-hydroxymethyl-2-methylpyrimidine diphosphate; Thiamine aldehyde; 1-Deoxy-D-xylulose 5-phosphate; Iminoglycine; Sulfur-carrier protein; [Enzyme]-cysteine; [Enzyme]-S-sulfanylcysteine; Adenylyl-[sulfur-carrier protein]; Thiocarboxy-[sulfur-carrier protein]; N-Formyl-4-amino-5-aminomethyl-2-methylpyrimidine; 2-[(2R,5Z)-2-Carboxy-4-methylthiazol-5(2H)-ylidene]ethyl phosphate; 2-(2-Carboxy-4-methylthiazol-5-yl)ethyl phosphate; 4-Amino-5-aminomethyl-2-methylpyrimidine; ADP-5-ethyl-4-methylthiazole-2-carboxylate

[Related pathways]
  Glycolysis / Gluconeogenesis; Purine metabolism; Glycine, serine and threonine metabolism; Cysteine and methionine metabolism; Phenylalanine, tyrosine and tryptophan biosynthesis; Vitamin B6 metabolism
